# Photosynthesis > photophosphorylation > chlororespiration > NADH dehydrogenase-like (NDH) complex > lumen subcomplex L

Organism: Brassica napus
Source: MapMan bin assignment (PLAZA 5.0)

Photosynthesis > photophosphorylation > chlororespiration > NADH dehydrogenase-like (NDH) complex > lumen subcomplex L > component PnsL1 (2):
A05p06910, C04p08180

Photosynthesis > photophosphorylation > chlororespiration > NADH dehydrogenase-like (NDH) complex > lumen subcomplex L > component PnsL2/PQL1 (3):
A06p10150, A09p62430, C08p45990

Photosynthesis > photophosphorylation > chlororespiration > NADH dehydrogenase-like (NDH) complex > lumen subcomplex L > component PnsL3/PQL2 (5):
A05p44560, BNapus_Darmor_BZH_scaffold_119p00040, BNapus_Darmor_BZH_scaffold_133p00030, BNapus_Darmor_BZH_scaffold_97p00390, C09p75150

Photosynthesis > photophosphorylation > chlororespiration > NADH dehydrogenase-like (NDH) complex > lumen subcomplex L > component PnsL4 (2):
- A01p00600
- C01p00740

Photosynthesis > photophosphorylation > chlororespiration > NADH dehydrogenase-like (NDH) complex > lumen subcomplex L > component PnsL5 (2):
A03p05820 C03p06770

Identifier: 1.1.8.1.4
Parent bin: Photosynthesis > photophosphorylation > chlororespiration > NADH dehydrogenase-like (NDH) complex
Child terms with annotated genes: Photosynthesis > photophosphorylation > chlororespiration > NADH dehydrogenase-like (NDH) complex > lumen subcomplex L > component PnsL1 (2); Photosynthesis > photophosphorylation > chlororespiration > NADH dehydrogenase-like (NDH) complex > lumen subcomplex L > component PnsL2/PQL1 (3); Photosynthesis > photophosphorylation > chlororespiration > NADH dehydrogenase-like (NDH) complex > lumen subcomplex L > component PnsL3/PQL2 (5); Photosynthesis > photophosphorylation > chlororespiration > NADH dehydrogenase-like (NDH) complex > lumen subcomplex L > component PnsL4 (2); Photosynthesis > photophosphorylation > chlororespiration > NADH dehydrogenase-like (NDH) complex > lumen subcomplex L > component PnsL5 (2)
